MapMan bin: Nutrient uptake > sulfur assimilation > sulfite detoxification
Species: Quercus lobata
Database: MapMan bin assignment (PLAZA 5.0)
Identifier: 25.2.2
Parent bin: Nutrient uptake > sulfur assimilation
Child terms with annotated genes: Nutrient uptake > sulfur assimilation > sulfite detoxification > sulfite oxidase (2)

Nutrient uptake > sulfur assimilation > sulfite detoxification > sulfite oxidase (2):
- QL03p053648
- SOX (sulfite oxidase)
